Type III secretion system in Aquibium microcysteis NIBR3

Genome GCF_014495845.1 (Alphaproteobacteria); 17 of 37 orthologous groups present.

- MltE, Lytic murein transglycosylase or regulatory protein (may contain LysM/invasin domain), includes type III secretion system proteins IagB/IpgF/YsaH (COG0741): IAI54_RS09305 (WP_187972075.1, 205 aa), IAI54_RS15865 (WP_187968124.1, 185 aa), IAI54_RS18435 (WP_187968575.1, 287 aa), IAI54_RS28000 (WP_187970294.1, 688 aa)
- LcrH, Type III secretion system chaperone LcrH/SycD/CesD/SicA/SscA/SscB, contains TPR repeats (COG6021): IAI54_RS13690 (WP_210321250.1, 174 aa), IAI54_RS13695 (WP_187972867.1, 149 aa), IAI54_RS13715 (WP_210321251.1, 188 aa)
- SctD, Type III secretion system inner ring protein YscD/PrgH/EscD/HrpQ, SctD family (COG6011): IAI54_RS13790 (WP_187972886.1, 810 aa)
- SctE, Type III secretion system needle tip translocon YopB/SipB/EspD/SseC/AopB, SctE family (COG5613): IAI54_RS13710 (WP_187972870.1, 406 aa)
- SctF, Type III secretion system needle protein YscF/PrgI/MxiH/EscF/SsaG, SctF family (COG6012): IAI54_RS13745 (WP_187972877.1, 106 aa)
- SctI, Type III secretion system inner rod protein YscI/LcrO/PrgJ/MxiI/HrpB, SctI family (COG6013): IAI54_RS13860 (WP_187972899.1, 147 aa)
- SctJ, Type III secretion system inner ring protein YscJ/PrgK/MxiJ/HrcJ, SctJ family (COG4669): IAI54_RS13855 (WP_210321252.1, 283 aa)
- SctL, Flagellar biosynthesis/Type III secretion system stator protein FliH/YscL/OrgB/HrpE, SctL family (COG1317): IAI54_RS13845 (WP_187972896.1, 221 aa)
- SctN, Flagellar biosynthesis/Type III secretion system ATPase FliI/YscN/InvC/EscN, SctN family (COG1157): IAI54_RS13840 (WP_275403613.1, 462 aa), IAI54_RS15770 (WP_187968106.1, 467 aa)
- SctO, Type III secretion system central stalk protein YscO/InvI, SctO family (COG6015): IAI54_RS13835 (WP_187972895.1, 170 aa)
- SctQ, Flagellar biosynthesis/Type III secretion system protein FliN/YscQ/SpaO/HrcQ, SctQ family (COG1886): IAI54_RS13825 (WP_187972893.1, 375 aa), IAI54_RS15745 (WP_235679066.1, 163 aa)
- SctR, Type III secretion system protein YscR/SpaP/EscR/HrcR, SctR family (COG4790): IAI54_RS13820 (WP_187972892.1, 213 aa)
- SctS, Type III secretion system protein YscS/SpaQ/EscS/HrcS, SctS family (COG4794): IAI54_RS13815 (WP_187972891.1, 89 aa)
- SctT, Type III secretion system protein YscT/SpaR/EscT/HrcT, SctT family (COG4791): IAI54_RS13810 (WP_187972890.1, 286 aa)
- SctV, Type III secretion system gate protein YscV/InvA/EscV/HrcV, SctV family (COG4789): IAI54_RS13645 (WP_275403611.1, 702 aa)
- SctW, Type III secretion system gate keeper YopN/LcrE/InvE/HrpJ, SctW family (COG6017): IAI54_RS13725 (WP_187972873.1, 408 aa)
- YscB, Type III secretion system pore protein YscB, YscB/CesT family (COG6020): IAI54_RS06415 (WP_187971560.1, 156 aa), IAI54_RS13780 (WP_275403612.1, 188 aa), IAI54_RS13800 (WP_187972888.1, 130 aa), IAI54_RS13865 (WP_187972900.1, 148 aa), IAI54_RS17515 (WP_187968414.1, 157 aa), IAI54_RS17535 (WP_187968418.1, 167 aa), IAI54_RS17540 (WP_187968419.1, 158 aa), IAI54_RS20945 (WP_235679429.1, 141 aa)
Not found in this genome: FlgN (COG3418), LcrQ (COG6030), SctA (COG6009), SctB (COG6010), SctG (COG3126), SctK (COG6014), SctP (COG6016), SctU (COG4792), SycN (COG6023), TyeA (COG6024), YlqH (COG2257), YopE (COG6025), YopH (COG5599), YopM (COG4886), YopP (COG6026), YopR (COG6028), YopT (COG6029), YscE (COG6019), YscG (COG6018), YscX (COG6022)
